Chorismate biosynthesis in Meridianimarinicoccus aquatilis

Class: Metabolic intermediate biosynthesis. Proteins placed by automatic annotation (unreviewed entries).

Sub-pathway: chorismate from D-erythrose 4-phosphate and phosphoenolpyruvate
Step 2 of 7: 3-dehydroquinate synthase (EC 4.2.3.4). Genes: aroB (E2L05_02990, A0A4R6B5M4)
  7-phospho-2-dehydro-3-deoxy-D-arabino-heptonate = 3-dehydroquinate + phosphate [RHEA:21968]
Step 3 of 7: 3-dehydroquinate dehydratase (EC 4.2.1.10). Genes: aroQ (E2L05_06270, A0A4R6B013)
  3-dehydroquinate = 3-dehydroshikimate + H2O [RHEA:21096]
Step 4 of 7: shikimate dehydrogenase (NADP(+)) (EC 1.1.1.25). Genes: aroE (E2L05_06560, A0A4R6AYH2)
  shikimate + NADP(+) = 3-dehydroshikimate + NADPH + H(+) [RHEA:17737]
Step 5 of 7: shikimate kinase (EC 2.7.1.71). Genes: aroK (E2L05_02995, A0A4R6B3W2)
  shikimate + ATP = 3-phosphoshikimate + ADP + H(+) [RHEA:13121]
Step 6 of 7: 3-phosphoshikimate 1-carboxyvinyltransferase (EC 2.5.1.19). Genes: aroA (E2L05_18945, A0A4R6APD8)
  3-phosphoshikimate + phosphoenolpyruvate = 5-O-(1-carboxyvinyl)-3-phosphoshikimate + phosphate [RHEA:21256]
Step 7 of 7: chorismate synthase (EC 4.2.3.5). Genes: aroC (E2L05_00265, A0A4R6B4L0)
  5-O-(1-carboxyvinyl)-3-phosphoshikimate = chorismate + phosphate [RHEA:21020]
